Glycolysis / Gluconeogenesis in Oleiagrimonas soli 3 5X
Subsystem of EMBL GEMs Oleiagrimonas soli 3 5X, a genome-scale metabolic model of Oleiagrimonas soli 3 5X. It holds 18 reactions and 21 genes.
The model file names no subsystems; reactions are grouped by the subsystem or pathway that their identifiers have in BiGG, VMH, KEGG or MetaCyc, so a group may be only a fragment of its pathway.

- Ethanol + NADP+ <-> Acetaldehyde + H+ + NADPH in the cytosol. Alcohol dehydrogenase (ethanol, NADP) (EC 1.1.1.1, 1.1.1.184, 1.1.1.2), encoded by WP_043102659.1.
- D-Glycerate 2-phosphate <-> H2O + Phosphoenolpyruvate in the cytosol. Enolase (EC 4.2.1.11), encoded by WP_043101263.1.
- ADP + H+ + Phosphoenolpyruvate -> ATP + Pyruvate in the cytosol. Pyruvate kinase (EC 2.7.1.40), encoded by WP_043099556.1 or WP_043100330.1.
- CoA + NAD+ + Pyruvate -> Acetyl-CoA + CO2 + NADH in the cytosol. Pyruvate dehydrogenase (EC 2.3.1.12), encoded by WP_043100750.1 and WP_043102649.1 and WP_043102665.1.
- ATP + H2O + Pyruvate -> AMP + 2 H+ + Phosphoenolpyruvate + Phosphate in the cytosol. Phosphoenolpyruvate synthase (EC 2.7.9.2), encoded by WP_043101137.1.
- Beta D glucose 6 phosphate <-> D-Fructose 6-phosphate in the cytosol. Glucose 6 phosphate isomerase (EC 5.3.1.9), encoded by WP_043101043.1.
- D-Fructose 6-phosphate + Diphosphate -> D-Fructose 1,6-bisphosphate + H+ + Phosphate in the cytosol. Phosphofructokinase (ppi-dependent (EC 2.7.1.90), no gene assigned.
- D-Fructose 1,6-bisphosphate + H2O -> D-Fructose 6-phosphate + Phosphate in the cytosol. Fructose-bisphosphatase (EC 3.1.3.11), encoded by WP_043103805.1 or WP_052394450.1.
- D-Glucose 6-phosphate <-> D-Fructose 6-phosphate in the cytosol. Glucose-6-phosphate isomerase (EC 5.3.1.9), encoded by WP_043101043.1.
- ATP + D-Glucose -> ADP + D-Glucose 6-phosphate + H+ in the cytosol. Hexokinase (D-glucose:ATP) (EC 2.7.1.2), encoded by WP_081945171.1.
- GTP + Oxaloacetate -> CO2 + GDP + Phosphoenolpyruvate in the cytosol. PEPCK re (EC 4.1.1.32), encoded by WP_043099659.1.
- D-Glycerate 2-phosphate <-> 3-Phospho-D-glycerate in the cytosol. Phosphoglycerate mutase (EC 5.4.2.12), encoded by WP_043098998.1 or WP_043100966.1 or WP_043103385.1.
- 3-Phospho-D-glycerate + ATP <-> 3-Phospho-D-glyceroyl phosphate + ADP in the cytosol. Phosphoglycerate kinase (EC 2.7.2.3), encoded by WP_043099576.1.
- Glyceraldehyde 3-phosphate + NAD+ + Phosphate <-> 3-Phospho-D-glyceroyl phosphate + H+ + NADH in the cytosol. Glyceraldehyde-3-phosphate dehydrogenase (EC 1.2.1.59), encoded by WP_043099545.1.
- Dihydroxyacetone phosphate <-> Glyceraldehyde 3-phosphate in the cytosol. Triose-phosphate isomerase (EC 5.3.1.1), encoded by WP_043100697.1.
- Glycogen + Phosphate -> D-Glucose 1-phosphate in the cytosol. Glycogen phosphorylase, no gene assigned.
- ATP + D-Glucose 1-phosphate + H+ -> ADPglucose + Diphosphate in the cytosol. Glucose-1-phosphate adenylyltransferase (EC 2.7.7.27), encoded by WP_043100812.1.
- ADPglucose -> ADP + Glycogen + H+ in the cytosol. Glycogen synthase (ADPGlc) (EC 2.4.1.21), encoded by WP_043104116.1.